phaeogem Undaria pinnatifida: glycolysis IV (plant cytosol)
Organism: Undaria pinnatifida
9 reactions and 59 genes.

1. 6-phosphofructokinase (pyrophosphate) (2.7.1.90-RXN)
   β-D-fructofuranose 6-phosphate + diphosphate ⇌ H+ + phosphate + β-D-fructofuranose 1,6-bisphosphate  (cytosol)
   Genes: UNPIN0003CG0060

2. 1,6-Diphosphofructose aldolase (F16ALDOLASE-RXN)
   β-D-fructofuranose 1,6-bisphosphate ⇌ D-glyceraldehyde 3-phosphate + glycerone phosphate  (cytosol)
   Genes: (UNPIN0059CG0310) or (UNPIN0026CG0150) or (UNPIN0384CG0130) or (UNPIN0294CG0050) or (UNPIN0001CG1430) or (UNPIN1159CG0030 and UNPIN1492CG0040) or (UNPIN1258CG0050) or (UNPIN2315CG0030) or (UNPIN0211CG0270) or (UNPIN1159CG0030 and UNPIN1258CG0050 and UNPIN1492CG0040) or (UNPIN1976CG0010)

3. D-Glyceraldehyde-3-phosphate ketol-isomerase (TRIOSEPISOMERIZATION-RXN)
   D-glyceraldehyde 3-phosphate ⇌ glycerone phosphate  (cytosol)
   Genes: (UNPIN0212CG0060) or (UNPIN0174CG0090) or (UNPIN0643CG0070 and UNPIN0462CG0090 and UNPIN0462CG0080) or (UNPIN0010CG0500 and UNPIN0121CG0030)

4. D-Glyceraldehyde-3-phosphate:NAD+ oxidoreductase(phosphorylating) (GAPOXNPHOSPHN-RXN)
   D-glyceraldehyde 3-phosphate + phosphate + NAD+ ⇌ H+ + 3-phospho-D-glyceroyl phosphate + NADH  (cytosol)
   Genes: (UNPIN0212CG0060) or (UNPIN0140CG0180) or (UNPIN1499CG0040 and UNPIN0072CG0360 and UNPIN2519CG0020) or (UNPIN0301CG0100) or (UNPIN0269CG0110) or (UNPIN0174CG0090)

5. ATP:3-phospho-D-glycerate 1-phosphotransferase (PHOSGLYPHOS-RXN)
   3-phospho-D-glycerate + ATP ⇌ 3-phospho-D-glyceroyl phosphate + ADP  (cytosol)
   Genes: (UNPIN0053CG0370) or (UNPIN0643CG0070 and UNPIN0462CG0090 and UNPIN0462CG0080) or (UNPIN0085CG0150 and UNPIN2590CG0020) or (UNPIN0002CG0030) or (UNPIN1085CG0050) or (UNPIN0085CG0150) or (UNPIN0121CG0030) or (UNPIN0038CG0320) or (UNPIN0462CG0090) or (UNPIN0462CG0080) or (UNPIN0643CG0070) or (UNPIN0462CG0090 and UNPIN0462CG0080) or (UNPIN2590CG0020) or (UNPIN0010CG0500) or (UNPIN0010CG0500 and UNPIN0121CG0030)

6. 2-Phospho-D-glycerate hydro-lyase (2PGADEHYDRAT-RXN)
   2-phospho-D-glycerate ⇌ phosphoenolpyruvate + H2O  (cytosol)
   Genes: (UNPIN0021CG0580) or (UNPIN0191CG0190) or (UNPIN0009CG0190 and UNPIN0191CG0190) or (UNPIN0009CG0190)

7. ATP:pyruvate O2-phosphotransferase (PEPDEPHOS-RXN)
   H+ + phosphoenolpyruvate + ADP → pyruvate + ATP  (cytosol)
   Genes: (UNPIN0191CG0170) or (UNPIN0091CG0030) or (UNPIN1292CG0050 and UNPIN3599CG0020) or (UNPIN0091CG0020)

8. 2-Phospho-D-glycerate 2,3-phosphomutase (3PGAREARR-RXN)
   2-phospho-D-glycerate ⇌ 3-phospho-D-glycerate  (cytosol)
   Genes: (UNPIN2521CG0010 and UNPIN0270CG0060) or (UNPIN3077CG0030 and UNPIN0136CG0330) or (UNPIN0052CG0320) or (UNPIN0306CG0050) or (UNPIN0134CG0250) or (UNPIN2318CG0010) or (UNPIN0216CG0140) or (UNPIN0123CG0050) or (UNPIN0268CG0170) or (UNPIN0006CG0300) or (UNPIN0063CG0310 and UNPIN2820CG0010) or (UNPIN0019CG0540)

9. 6-phosphofructokinase (6PFRUCTPHOS-RXN)
   ATP + β-D-fructofuranose 6-phosphate → H+ + ADP + β-D-fructofuranose 1,6-bisphosphate  (cytosol)
   Genes: (UNPIN0379CG0050) or (UNPIN0122CG0200) or (UNPIN0733CG0070) or (UNPIN0379CG0040 and UNPIN0092CG0070) or (UNPIN0003CG0060)